A KEGG organism pathway
Organism: Paralichthys olivaceus (Japanese flounder) (Eukaryotes > Animals > Fishes > other Teleostei)
Derived from the reference map by orthology, which does not show that the pathway is active here.

[Genes]
- get3 (109627647): ATPase ASNA1 [K01551; EC 7.3.2.7, 7.3.-.-]
- srp14 (109628249): signal recognition particle subunit SRP14 [K03104]
- srp19 (109644385): signal recognition particle subunit SRP19 [K03105]
- srp54 (109643086): signal recognition particle subunit SRP54 [K03106; EC 3.6.5.4]
- srp68 (109627398): signal recognition particle subunit SRP68 [K03107]
- srp72 (109640008): signal recognition particle subunit SRP72 [K03108]
- srp9 (109632294): signal recognition particle subunit SRP9 [K03109]
- oxa1l (109634885): YidC/Oxa1 family membrane protein insertase [K03217]
- sec61g (109629666): protein transport protein Sec61 subunit gamma [K07342]
- sec61b (109633442): protein transport protein Sec61 subunit beta [K09481]
- hspa5 (109626157): 78 kDa glucose-regulated protein [K09490; EC 5.6.1.10]
- sec63 (109632475): translocation protein SEC63 [K09540]
- immp1l (109636925): mitochondrial inner membrane protease subunit 1 [K09647; EC 3.4.21.-]
- immp2l (109643495): mitochondrial inner membrane protease subunit 2 [K09648; EC 3.4.21.-]
- 109629235: protein transport protein Sec61 subunit alpha-like 1 [K10956]
- sec61a1a (109629269): protein transport protein Sec61 subunit alpha-like [K10956]
- srprb (109630262): signal recognition particle receptor subunit beta [K12272]
- sec62 (109645648): translocation protein SEC62 [K12275]
- spcs1 (109629348): signal peptidase complex subunit 1 [K12946; EC 3.4.-.-]
- spcs2 (109646607): signal peptidase complex subunit 2 [K12947; EC 3.4.-.-]
- spcs3 (109627388): signal peptidase complex subunit 3 [K12948; EC 3.4.-.-]
- sec11a (109624746): signal peptidase complex catalytic subunit SEC11A isoform X1 [K13280; EC 3.4.21.89]
- srpra (109634520): signal recognition particle receptor subunit alpha [K13431]
- 109647612: small glutamine-rich tetratricopeptide repeat-containing protein alpha-like [K16365]
- get1 (109634534): tail-anchored protein insertion receptor WRB-like [K22384]
- get4 (109626824): Golgi to ER traffic protein 4 homolog isoform X1 [K23387]
- ubl4a (109633791): ubiquitin-like protein 4A [K23388]
- bag6 (109640784): large proline-rich protein BAG6 [K23390]
- tmem208 (109637225): transmembrane protein 208 [K27164]

This pathway is Protein export - Paralichthys olivaceus (Japanese flounder).
KEGG pathway pov03060
Class: Genetic Information Processing > Folding, sorting and degradation
